Siroheme biosynthesis in Pantoea coffeiphila

Class: Porphyrin-containing compound metabolism. Proteins placed by automatic annotation (unreviewed entries).

Sub-pathway: precorrin-2 from uroporphyrinogen III
Step 1 of 1: uroporphyrinogen-III C-methyltransferase (EC 2.1.1.107); precorrin-2 dehydrogenase (EC 1.3.1.76); sirohydrochlorin ferrochelatase (EC 4.99.1.4). Genes: cobA (CQW29_17555, A0A2S9I8H8)
  uroporphyrinogen III + 2 S-adenosyl-L-methionine = precorrin-2 + 2 S-adenosyl-L-homocysteine + H(+) [RHEA:32459]
  precorrin-2 + NAD(+) = sirohydrochlorin + NADH + 2 H(+) [RHEA:15613]
  siroheme + 2 H(+) = sirohydrochlorin + Fe(2+) [RHEA:24360]
Step 1 of 1: uroporphyrinogen-III C-methyltransferase (EC 2.1.1.107); sirohydrochlorin ferrochelatase (EC 4.99.1.4); precorrin-2 dehydrogenase (EC 1.3.1.76). Genes: cobA (CQW29_17080, A0A2S9I928)
  uroporphyrinogen III + 2 S-adenosyl-L-methionine = precorrin-2 + 2 S-adenosyl-L-homocysteine + H(+) [RHEA:32459]
  siroheme + 2 H(+) = sirohydrochlorin + Fe(2+) [RHEA:24360]
  precorrin-2 + NAD(+) = sirohydrochlorin + NADH + 2 H(+) [RHEA:15613]

Not placed at a step:
Other members. Genes: cobA (CQW29_18975, A0A2S9I7S4)
